L-tryptophan degradation via kynurenine pathway in Mangrovihabitans endophyticus

Class: Amino-acid degradation. Proteins placed by automatic annotation (unreviewed entries).

Sub-pathway: L-kynurenine from L-tryptophan
Step 1 of 2: tryptophan 2,3-dioxygenase (EC 1.13.11.11). Genes: kynA (GCM10012284_13590, A0A8J3FM77)
  L-tryptophan + O2 = N-formyl-L-kynurenine [RHEA:24536]
